Subunit: P4HA2
Organism: Homo sapiens

Predicted complexes listed under this subunit:
P4HA2, P4HA1 [hu.MAP]
P4HA2, TTC28 [hu.MAP2]
P4HA2, GCSH, ATG4D, TTC28 [hu.MAP2]